EMBL GEMs Streptomyces griseoaurantiacus M045: Vitamins and Cofactor Biosynthesis
Organism: Streptomyces griseoaurantiacus M045
11 reactions and 9 genes.
The model file names no subsystems; reactions are grouped by the subsystem or pathway that their identifiers have in BiGG, VMH, KEGG or MetaCyc, so a group may be only a fragment of its pathway.

- Coenzyme A + H2O -> 2 H+ + Pantetheine 4'-phosphate + Adenosine 3',5'-bisphosphate in the cytosol. Acyl Carrier Protein Synthase (EC 3.6.1.-), encoded by WP_078631080.1.
- Chorismate + H+ + IMP + Phosphoenolpyruvate -> CO2 + 2 Phosphate + Pyruvate + Futalosine in the cytosol. Futalosine synthase, encoded by OHB09_RS18970.
- H2O + Futalosine -> Hypoxanthine + De-hypoxanthine futalosine in the cytosol. Futalosine hydrolase (EC 3.2.2.26), no gene assigned.
- 2 S-Adenosyl-L-methionine + 2 Flavodoxin reduced + De-hypoxanthine futalosine -> 2 5'-Deoxyadenosine + 2 Flavodoxin semi oxidized + 2 L-Methionine + Cyclic de-hypoxanthine futalosine in the cytosol. Dehypoxanthinylfutalosine cyclase, encoded by mqnC or mqnE.
- Cyclic de-hypoxanthine futalosine -> 1,4-Dihydroxy-2-naphthoate + D-Glyceraldehyde in the cytosol. 1,4-dihydroxy-6-naphthoate synthase, encoded by WP_006144041.1.
- 4-Amino-5-hydroxymethyl-2-methylpyrimidine + CTP -> 4-Amino-2-methyl-5-phosphomethylpyrimidine + CDP + H+ in the cytosol. Hydroxymethylpyrimidine kinase (CTP), encoded by WP_006139597.1.
- 4-Amino-5-hydroxymethyl-2-methylpyrimidine + UTP -> 4-Amino-2-methyl-5-phosphomethylpyrimidine + H+ + UDP in the cytosol. Hydroxymethylpyrimidine kinase (UTP), encoded by WP_006139597.1.
- 4-Amino-5-hydroxymethyl-2-methylpyrimidine + GTP -> 4-Amino-2-methyl-5-phosphomethylpyrimidine + GDP + H+ in the cytosol. Hydroxymethylpyrimidine kinase (GTP), encoded by WP_006139597.1.
- D-4'-Phosphopantothenate + CTP + L-Cysteine -> N-((R)-4-Phosphopantothenoyl)-L-cysteine + CDP + H+ + Phosphate in the cytosol. Phosphopantothenate-cysteine ligase (EC 6.3.2.5), encoded by WP_006141572.1.
- 2 S-Adenosyl-L-methionine + Coproporphyrinogen III + 2 Nicotinamide adenine dinucleotide phosphate - reduced + 2 Ferredoxin (oxidized form 4:2) -> 2 CO2 + 2 5'-Deoxyadenosine + 2 H+ + 2 L-Methionine + 2 Nicotinamide adenine dinucleotide phosphate + Protoporphyrinogen IX + 2 Ferredoxin (reduced form 4:2) in the cytosol. Oxygen Independent coproporphyrinogen-III oxidase, encoded by WP_078631281.1.
- 2-C-methyl-D-erythritol 2,4-cyclodiphosphate + H+ + Ferredoxin (reduced form 4:2) -> 1-hydroxy-2-methyl-2-(E)-butenyl 4-diphosphate + H2O + Ferredoxin (oxidized form 4:2) in the cytosol. 2C-methyl-D-erythritol 2,4 cyclodiphosphate dehydratase, encoded by ispG.

Genes: WP_078631080.1, WP_078631281.1, WP_006144041.1, mqnC, mqnE, OHB09_RS18970, WP_006139597.1, ispG, WP_006141572.1